Gemmobacter-aquarius (paromita98/RECONSTRUCTION-OF-GENOME-SCALE-METABOLIC-MODEL): nitrate reduction IX (dissimilatory)
Organism: Paragemmobacter aquarius
7 reactions and 1 gene.

1. glycerol-3-phosphate dehydrogenase (menaquinone 7) (rxn05739_c0), EC 1.1.5.3
   Glycerol-3-phosphate + Menaquinone 7 → Glycerone-phosphate + mql7  (cytosol)
   Genes: NZ_CP028918_1_716013_714517

2. sn-glycerol 3-phosphate:ubiquinone-8 oxidoreductase (rxn08556_c0), EC 1.1.5.3
   Glycerol-3-phosphate + Ubiquinone-8 → Glycerone-phosphate + Ubiquinol-8  (cytosol)
   Genes: NZ_CP028918_1_716013_714517

3. glycerol-3-phosphate dehydrogenase (menaquinone-8) (rxn08557_c0), EC 1.1.5.3
   Glycerol-3-phosphate + Menaquinone 8 → Glycerone-phosphate + Menaquinol 8  (cytosol)
   Genes: NZ_CP028918_1_716013_714517

4. anaerobic glycerol-3-phosphate dehydrogenase (rxn08558_c0), EC 1.1.5.3
   Glycerol-3-phosphate + 2-Demethylmenaquinone 8 → Glycerone-phosphate + 2-Demethylmenaquinol 8  (cytosol)
   Genes: NZ_CP028918_1_716013_714517

5. glycerol-3-phosphate dehydrogenase (methylmenaquinone 7) (rxn13709_c0), EC 1.1.5.3
   Glycerol-3-phosphate + methylmenaquinone 7 → Glycerone-phosphate + methymenaquinol 7  (cytosol)
   Genes: NZ_CP028918_1_716013_714517

6. sn-glycerol 3-phosphate:ubiquinone oxidoreductase (rxn14017_c0), EC 1.1.5.3
   Glycerol-3-phosphate + Q → Glycerone-phosphate + QH2  (cytosol)
   Genes: NZ_CP028918_1_716013_714517

7. sn-glycerol 3-phosphate:quinone oxidoreductase (rxn14229_c0), EC 1.1.5.3
   Glycerol-3-phosphate + Chinone → Glycerone-phosphate + Quinol  (cytosol)
   Genes: NZ_CP028918_1_716013_714517